Path2Models BMID000000140999: Propanoate metabolism
Organism: Glaciecola sp. (strain 4H-3-7+YE-5)
19 reactions and 31 genes.
The model assigns no subsystems; reactions are grouped by the KEGG pathway of their KEGG reaction, so a group may be only a fragment of its pathway. Arrows are two-way because the pipeline did not curate directions.

- CoA + acetoacetyl-CoA(4-) <-> 2 acetyl-CoA(4-) in the intracellular. Acetyl-CoA:acetyl-CoA C-acetyltransferase (EC 2.3.1.16, 2.3.1.9), encoded by Glaag_1403 or Glaag_2028 or Glaag_3896.
- CoA + 3-oxopropanoate + NAD(+) <-> NADH(2-) + CO(2) + acetyl-CoA(4-) in the intracellular. 3-Oxopropanoate:NAD+ oxidoreductase (decarboxylating, CoA-acetylating) (EC 1.2.1.-, 1.2.1.18, 1.2.1.27), encoded by Glaag_3461 or MetaCyc_GH3Q_3538_MONOMER.
- CO(2) + acetyl-CoA(4-) + NADPH <-> CoA + 3-oxopropanoate + NADP(+) in the intracellular. 3-Oxopropanoate:NADP+ oxidoreductase (decarboxylating, CoA-acetylating) (EC 1.2.1.-, 1.2.1.18), encoded by Glaag_3461.
- H(+) + malonyl-CoA(5-) + NADPH <-> CoA + 3-oxopropanoate + NADP(+) in the intracellular. 3-oxopropanoate:NADP+ oxidoreductase (CoA-malonylating) (EC 1.2.1.-, 1.2.1.18, 1.2.1.75), encoded by Glaag_3461.
- H(+) + acetone + NADPH <-> propan-2-ol + NADP(+) in the intracellular. Propan-2-ol:NADP+ oxidoreductase (EC 1.1.1.2, 1.1.1.80), no gene assigned.
- H(+) + malonyl-CoA(5-) + ADP + phosphate <-> acetyl-CoA(4-) + ATP + bicarbonate in the intracellular. Acetyl-CoA:carbon-dioxide ligase (ADP-forming) (EC 6.4.1.2), encoded by Glaag_0095 or Glaag_0096 or Glaag_2724 or Glaag_3138.
- CoA + NAD(+) + (S)-methylmalonate semialdehyde <-> NADH(2-) + CO(2) + propionyl-CoA(4-) in the intracellular. (S)-Methylmalonate semialdehyde:NAD+ oxidoreductase (CoA-propanoylating) (EC 1.2.1.27), encoded by Glaag_3461.
- H(+) + NADH(2-) + (R)-methylmalonyl-CoA(5-) <-> CoA + NAD(+) + (S)-methylmalonate semialdehyde in the intracellular. 3-Oxopropanoate:NAD+ oxidoreductase (decarboxylating, CoA-acetylating) (EC 1.2.1.18), encoded by Glaag_3461.
- H(+) + AMP + propionyl-CoA(4-) <-> CoA + propanoyl-AMP(1-) in the intracellular. Propionyladenylate:CoA propionyltransferase (EC 6.2.1.1, 6.2.1.17), encoded by Glaag_0597.
- H(+) + ATP + propionate <-> diphosphate(3-) + propanoyl-AMP(1-) in the intracellular. ATP:propanoate adenylyltransferase (EC 2.8.3.1, 6.2.1.1, 6.2.1.17), encoded by Glaag_0597.
- H2O + oxaloacetate + propionyl-CoA(4-) <-> H(+) + (2R,3S)-2-methylcitrate + CoA in the intracellular. propanoyl-CoA:oxaloacetate C-propanoyltransferase (thioester-hydrolysing, 1-carboxyethyl-forming) (EC 2.3.3.5, 4.1.3.31), encoded by Glaag_2976.
- Electron-transferring flavoprotein + propionyl-CoA(4-) <-> a reduced electron-transfer flavoprotein + acryloyl-CoA(4-) in the intracellular. Propanoyl-CoA:(acceptor) 2,3-oxidoreductase (EC 1.3.8.7, 1.3.99.3), encoded by Glaag_0366 or Glaag_0368 or Glaag_1795.
- H2O + acryloyl-CoA(4-) <-> 3-hydroxypropanoyl-CoA(4-) in the intracellular. 3-Hydroxypropionyl-CoA hydro-lyase (EC 4.2.1.116, 4.2.1.17), encoded by Glaag_0658 or Glaag_2668 or Glaag_3024 or Glaag_4107.
- methylglyoxal + phosphate <-> glycerone phosphate in the intracellular. glycerone-phosphate phosphate-lyase (methylglyoxal-forming) (EC 4.2.3.3), encoded by Glaag_3423 or MetaCyc_GH3Q_3500_MONOMER.
- NH4(+) + 2-oxobutanoate <-> 1-aminocyclopropanecarboxylic acid zwitterion + H2O in the intracellular. 1-aminocyclopropane-1-carboxylate aminohydrolase (isomerizing) (EC 3.5.99.7), encoded by Glaag_0758 or Glaag_1353 or MetaCyc_GH3Q_1390_MONOMER or MetaCyc_GH3Q_1818_MONOMER.
- ADP + phosphate + succinyl-CoA(5-) <-> CoA + succinate(2-) + ATP in the intracellular. Succinate:CoA ligase (ADP-forming) (EC 6.2.1.4, 6.2.1.5), encoded by Glaag_1784 or Glaag_1785.
- pyruvate + succinate(2-) <-> (2S,3R)-3-hydroxybutane-1,2,3-tricarboxylate in the intracellular. (2S,3R)-3-hydroxybutane-1,2,3-tricarboxylate pyruvate-lyase (succinate-forming) (EC 4.1.3.30), encoded by Glaag_2977 or MetaCyc_GH3Q_3041_MONOMER.
- (2S,3R)-3-hydroxybutane-1,2,3-tricarboxylate <-> (Z)-but-2-ene-1,2,3-tricarboxylate + H2O in the intracellular. (2S,3R)-3-Hydroxybutane-1,2,3-tricarboxylate hydro-lyase (EC 4.2.1.99), encoded by Glaag_0925 or MetaCyc_GH3Q_953_MONOMER or MetaCyc_GH3Q_3039_MONOMER.
- H(+) + CoA + succinate(2-) + GTP <-> GDP(2-) + phosphate + succinyl-CoA(5-) in the intracellular. Succinate:CoA ligase (GDP-forming) (EC 6.2.1.4), encoded by Glaag_1784 or Glaag_1785.

Genes: Glaag_1784, Glaag_1785, Glaag_1403, Glaag_2028, Glaag_3896, Glaag_3461, Glaag_0658, Glaag_2668, Glaag_3024, Glaag_4107, MetaCyc_GH3Q_3538_MONOMER, Glaag_3423, MetaCyc_GH3Q_3500_MONOMER, Glaag_0095, Glaag_0096, Glaag_2724, Glaag_3138, Glaag_0925, MetaCyc_GH3Q_953_MONOMER, MetaCyc_GH3Q_3039_MONOMER, Glaag_0597, Glaag_2977, MetaCyc_GH3Q_3041_MONOMER, Glaag_2976, Glaag_0366, Glaag_0368, Glaag_1795, Glaag_0758, Glaag_1353, MetaCyc_GH3Q_1390_MONOMER, MetaCyc_GH3Q_1818_MONOMER